A KEGG organism pathway
Organism: Nocardia gipuzkoensis (Prokaryotes > Bacteria > Actinomycetota > Nocardia)
Projected from a reference pathway through KEGG orthologs, so not all of it need apply to this organism.
Only part of this genome's gene assignments is listed here.

[Reactions]
- 1-Hydroxymethylnaphthalene => 1-Naphthaldehyde. 1-Hydroxymethylnaphthalene + NAD+ <=> 1-Naphthaldehyde + NADH + H+ (R06917, EC 1.1.1.1). Catalysed by S-(hydroxymethyl)glutathione dehydrogenase / alcohol dehydrogenase: LTT66_03425; alcohol dehydrogenase, propanol-preferring: LTT66_20670, LTT66_36100.
- (2-Naphthyl)methanol => 2-Naphthaldehyde. (2-Naphthyl)methanol + NAD+ <=> 2-Naphthaldehyde + NADH + H+ (R06927, EC 1.1.1.1). Catalysed by S-(hydroxymethyl)glutathione dehydrogenase / alcohol dehydrogenase: LTT66_03425; alcohol dehydrogenase, propanol-preferring: LTT66_20670, LTT66_36100.

Name of this pathway: Naphthalene degradation - Nocardia gipuzkoensis
KEGG pathway ngp00626
Class: Metabolism > Xenobiotics biodegradation and metabolism
